# Integrated stress response (ISR) signaling pathway - Capilliphycus salinus
KEGG pathway csau04156
Organism: Capilliphycus salinus (Prokaryotes > Bacteria > Cyanobacteriota > Capilliphycus)
The steps and any description are KEGG's general ones. This genome's genes are matched to them by orthology.
Only part of this genome's gene assignments is listed here.
Class: Cellular Processes > Cell growth and death

Genes:
  dnaK (ACL6C3_28710): molecular chaperone DnaK [K04043]
  dnaK (ACL6C3_30670): molecular chaperone DnaK [K04043]
  groL (ACL6C3_17390): chaperonin GroEL [K04077; EC 5.6.1.7]
  groL (ACL6C3_20835): chaperonin GroEL [K04077; EC 5.6.1.7]
  htpG (ACL6C3_23840): molecular chaperone HtpG [K04079]
